UMP biosynthesis via de novo pathway in Maribacter vaceletii

Class: Pyrimidine metabolism. Proteins placed by automatic annotation (unreviewed entries).

Sub-pathway: (S)-dihydroorotate from bicarbonate
Step 1 of 3: carbamoyl-phosphate synthase (glutamine-hydrolyzing) (EC 6.3.5.5); glutaminase (EC 3.5.1.2). Genes: carA (CLV91_0047, A0A495EAQ7)
  hydrogencarbonate + L-glutamine + 2 ATP + H2O = carbamoyl phosphate + L-glutamate + 2 ADP + phosphate + 2 H(+) [RHEA:18633]
  L-glutamine + H2O = L-glutamate + NH4(+) [RHEA:15889]
Step 2 of 3: aspartate carbamoyltransferase (EC 2.1.3.2). Genes: pyrB (CLV91_2869, A0A495DV69)
  carbamoyl phosphate + L-aspartate = N-carbamoyl-L-aspartate + phosphate + H(+) [RHEA:20013]

Sub-pathway: orotate from (S)-dihydroorotate (quinone route)
Step 1 of 1: dihydroorotate dehydrogenase (quinone) (EC 1.3.5.2). Genes: pyrD (CLV91_2437, A0A495E6K0)
  (S)-dihydroorotate + a quinone = orotate + a quinol [RHEA:30187]

Sub-pathway: UMP from orotate
Step 1 of 2: orotate phosphoribosyltransferase (EC 2.4.2.10). Genes: pyrE (CLV91_3226, A0A495DS83)
  orotidine 5'-phosphate + diphosphate = orotate + 5-phospho-alpha-D-ribose 1-diphosphate [RHEA:10380]
Step 2 of 2: orotidine-5'-phosphate decarboxylase (EC 4.1.1.23). Genes: pyrF (CLV91_2488, A0A495E5Z7)
  orotidine 5'-phosphate + H(+) = UMP + CO2 [RHEA:11596]
